A KEGG organism pathway
Organism: Ectothiorhodospira sp. BSL-9 (Prokaryotes > Bacteria > other Gammaproteobacteria > Ectothiorhodospira)
Derived from the reference map by orthology, which does not show that the pathway is active here.
Only part of this genome's gene assignments is listed here.

[Genes]
- ECTOBSL9_2416: double-stranded RNA-binding protein [K03685; EC 3.1.26.3]
- ECTOBSL9_2404: oligoribonuclease [K13288; EC 3.1.-.-]

Name of this pathway: Ribosome biogenesis in eukaryotes - Ectothiorhodospira sp. BSL-9
KEGG pathway ebs03008
Class: Genetic Information Processing > Translation
